Pathway: Chlorocyclohexane and chlorobenzene degradation - Salipiger profundus
KEGG pathway tpro00361
Organism: Salipiger profundus (Prokaryotes > Bacteria > Alphaproteobacteria > Salipiger)
The steps and any description are KEGG's general ones. This genome's genes are matched to them by orthology.
Class: Metabolism > Xenobiotics biodegradation and metabolism

[Reactions]
- Chloroacetic acid => Glycolate. Chloroacetic acid + H2O <=> Glycolate + Hydrochloric acid (R05287, EC 3.8.1.2). Catalysed by 2-haloacid dehalogenase: Ga0080559_TMP1181.
- 3-Chloro-cis,cis-muconate => Protoanemonin. 3-Chloro-cis,cis-muconate <=> Protoanemonin + Hydrochloric acid + CO2 (R05390, EC 5.5.1.1). Catalysed by muconate cycloisomerase: Ga0080559_TMP1225.
